Succinate Signalling (SMP0120917, PW122180)

Organism: Mus musculus
Category: Protein Pathway / Immunological; Cellular Response
Propagated by homology from PW084312

Summary
The Krebs cycle, also known as the citric acid cycle (CAC) or tricarboxylic acid cycle (TCA cycle) occurs in the mitochondria, and it involves the oxidation of acetyl-CoA from glycolysis to form molecules of ATP, as well as NADH, which will later be used to form more ATP. Intermediates from the Krebs cycle can be used as inflammatory signals in the body, specifically in immune cells such as macrophages. Succinic acid, or its anion succinate, can leave the mitochondria and can directly inhibit the prolyl 4-hydroxylase subunit alpha-3 protein, which then allows for additional activation of the hypoxia-inducible factor 1-alpha (HF-1α). The higher levels of HF-1α enhance the expression of genes, including those for interleukin-1 beta (IL-1β). Succinic acid is also necessary for the succinylation of proteins, leading to changes in their structure and function. Another intermediate of the Krebs cycle, NAD, activates the NAD-dependent protein deacetylase sirtuin-3, which is involved in the deacetylase of proteins in the cell, regulating ATP levels and promoting mtDNA transcription when needed. Activated sirtuin-3 inhibits NACHT, LRR and PYD domains-containing protein 3, which works to activate the inflammasome, and thus the increase in NAD+ leads to anti-inflammatory actions in the body. Citric acid is another intermediate of the Krebs cycle, and it activates the production of reactive oxygen species, nitric oxide, which is the precursor for reactive nitrogen species, and prostaglandins. Prostaglandins can act as vasodilators, and as such are involved in the inflammation response. Finally, glutamine is important for immune cells to carry out their functions, and when LPS binds to the Toll-like receptor 4 (TLR4) on the cell surface, activating this response, extra L-glutamine can be transported into the cell to fill this need. The L-glutamine can then be converted to oxoglutaric acid, which is important in the Krebs cycle, leading to the effects from its intermediates on the rest of the inflammatory response.

Steps
1. Transport: L-Glutamine [Extracellular Space] => L-Glutamine [Cytoplasm]

Regulation
hypoxia-inducible factor-1α activates (+) Interleukin-1 beta (Il1b)
NAD activates (+) NAD-dependent protein deacetylase sirtuin-3 (Sirt3), mitochondrial
NAD-dependent protein deacetylase sirtuin-3 (Sirt3), mitochondrial inhibits (-) NACHT, LRR and PYD domains-containing protein 3 (Nlrp3)
LPS core activates (+) Toll-like receptor 4 (Tlr4)
Toll-like receptor 4 (Tlr4) activates (+) L-Glutamine
L-Glutamine activates (+) Oxoglutaric acid
Succinic acid inhibits (-) Prolyl 4-hydroxylase (P4ha3)
Prolyl 4-hydroxylase (P4ha3) activates (+) hypoxia-inducible factor-1α
Citric acid activates (+) Nitric oxide

Proteins
Toll-like receptor 4 (Tlr4, Q9Z203); Hypoxia-inducible factor 1-alpha (Hif1a, Q9CYA8); NAD-dependent protein deacetylase sirtuin-3 (Sirt3, Q9EPA8); Interleukin-1 beta (Il1b, Q2M4J6); Prolyl 4-hydroxylase subunit alpha-3 (P4ha3, Q6W3F0); NACHT, LRR and PYD domains-containing protein 3 (Nlrp3, T1W2H6)

Metabolites
Citric acid; L-Glutamine; LPS core; NAD; Nitric oxide; Oxoglutaric acid; Succinic acid

References
PMID 9989976, PMID 20133493, PMID 20037584, PMID 14500733, PMID 16141072